Phosphatidylethanolamine biosynthesis in Anas platyrhynchos platyrhynchos

Class: Phospholipid metabolism. Proteins placed by automatic annotation (unreviewed entries).

Sub-pathway: phosphatidylethanolamine from CDP-diacylglycerol
Step 2 of 2: phosphatidylserine decarboxylase (EC 4.1.1.65). Genes: PISD (A0A493TH18)
  a 1,2-diacyl-sn-glycero-3-phospho-L-serine + H(+) = a 1,2-diacyl-sn-glycero-3-phosphoethanolamine + CO2 [RHEA:20828]

Not placed at a step:
Other members. Genes: PCYT2 (U3J562), PISD (A0A493U1A0)
